Menaquinone biosynthesis in Sphingobacterium phlebotomi

Class: Quinol/quinone metabolism. Proteins placed by automatic annotation (unreviewed entries).

Sub-pathway: menaquinol from 1,4-dihydroxy-2-naphthoate
Step 2 of 2: demethylmenaquinone methyltransferase (EC 2.1.1.163). Genes: ubiE (FXV77_15180, A0A5D4H453)
  a 2-demethylmenaquinol + S-adenosyl-L-methionine = a menaquinol + S-adenosyl-L-homocysteine + H(+) [RHEA:42640]

Not placed at a step:
Member: 5,8-dihydroxy-2-naphthoate synthase (EC 4.1.99.29). Genes: mqnD (FXV77_04940, A0A5D4H922)
  cyclic dehypoxanthinylfutalosinate = 1,4-dihydroxy-6-naphthoate + dihydroxyacetone [RHEA:33087]
Other members. Genes: FXV77_10320 (A0A5D4H6C1)
